A KEGG organism pathway
Organism: Citrobacter farmeri (Prokaryotes > Bacteria > Enterobacteria > Citrobacter)
Genes are placed on KEGG's reference pathway by orthology. The organism may not use every step.

## Interactions and regulation (reference wiring, genes placed by orthology)
CI104_18135 [ptsI] activates CI104_18130 [ptsH] by phosphorylation.
CI104_18130 [ptsH] activates the complex of CI104_18140 [crr] + CI104_10575 [ptsG], CI104_07705 [nagE], the complex of CI104_12555 [malX]/CI104_20025 [malX] + CI104_18140 [crr], CI104_18775 [scrA], the complex of CI104_19780 [ascF] + CI104_18140 [crr], the complex of CI104_22125 [treB] + CI104_18140 [crr], CI104_18140 [crr], the complex of celB group (celB, CI104_00260 [celB], CI104_11840 [celB], CI104_21270 [celB]) + CI104_00265 [celA] group (CI104_00265 [celA], CI104_05820 [celA], CI104_11835 [celA], CI104_23750 [celA]) + CI104_00250 [celC]/CI104_11845 [celC]/CI104_23755 [celC], cmtB/CI104_00720 [mtlA]/CI104_04285 [mtlA], the complex of CI104_15135 [manZ] + CI104_04585 [manY]/CI104_15130 [manY] + CI104_04595 [manXa]/CI104_15125 [manX], the complex of CI104_23560 [sorM] + CI104_23555 [sorA] + CI104_23550 [sorB] + CI104_23545 [sorF], the complex of CI104_03060 [agaV] + CI104_03050 [agaE] + CI104_03055 [agaW] + CI104_03045 [agaF], the complex of CI104_03025 [agaB] + CI104_03045 [agaF] + CI104_03015 [agaD] + CI104_03020 [agaC], the complex of srlE/CI104_17285 [srlE] + CI104_17290 [srlB]/CI104_19725 [srlB] + srlA/CI104_17295 [srlA], the complex of CI104_13500 [gatB] + CI104_13505 [gatC] + CI104_13515 [gatA], the complex of CI104_06195 [ulaA] group (CI104_06195 [ulaA], CI104_08985 [ulaA], CI104_17615 [ulaA], CI104_22460 [ulaA], CI104_24355 [ulaA]) + CI104_06205 [ulaC] group (CI104_06205 [ulaC], CI104_08970 [ulaC], CI104_17625 [ulaC], CI104_22450 [ulaC], CI104_24340 [ulaC]) + CI104_06200 [ulaB] group (CI104_06200 [ulaB], CI104_08990 [ulaB], CI104_17620 [ulaB], CI104_22455 [ulaB], CI104_24360 [ulaB]), the complex of CI104_00300 [dgaB] + CI104_00295 [dgaA] + CI104_00310 [dgaD] + CI104_00305 [dgaC] and CI104_07020 [ptsG] by phosphorylation.
The complex of CI104_18140 [crr] + CI104_10575 [ptsG] is linked to D-Glucose 6-phosphate (relation type not given).
The complex of CI104_15135 [manZ] + CI104_04585 [manY]/CI104_15130 [manY] + CI104_04595 [manXa]/CI104_15125 [manX] is linked to D-Mannose 6-phosphate (relation type not given).
CI104_07020 [ptsG] is linked to D-Glucose 6-phosphate (relation type not given).
CI104_07705 [nagE] is linked to N-Acetyl-D-glucosamine 6-phosphate (relation type not given).
The complex of CI104_12555 [malX]/CI104_20025 [malX] + CI104_18140 [crr] is linked to Maltose 6'-phosphate/D-Glucose 6-phosphate (relation type not given).
The complex of CI104_23560 [sorM] + CI104_23555 [sorA] + CI104_23550 [sorB] + CI104_23545 [sorF] is linked to Sorbose 1-phosphate (relation type not given).
CI104_18775 [scrA] is linked to Sucrose 6-phosphate (relation type not given).
The complex of CI104_19780 [ascF] + CI104_18140 [crr] is linked to Arbutin 6-phosphate/Salicin 6-phosphate/6-Phospho-beta-D-glucosyl-(1,4)-D-glucose (relation type not given).
The complex of CI104_03025 [agaB] + CI104_03045 [agaF] + CI104_03015 [agaD] + CI104_03020 [agaC] is linked to D-Galactosamine 6-phosphate (relation type not given).
The complex of CI104_03060 [agaV] + CI104_03050 [agaE] + CI104_03055 [agaW] + CI104_03045 [agaF] is linked to N-Acetyl-D-galactosamine 6-phosphate (relation type not given).
CI104_18140 [crr] is linked to N-Acetylmuramic acid 6-phosphate (relation type not given).
The complex of CI104_22125 [treB] + CI104_18140 [crr] is linked to alpha,alpha'-Trehalose 6-phosphate (relation type not given).
The complex of CI104_00300 [dgaB] + CI104_00295 [dgaA] + CI104_00310 [dgaD] + CI104_00305 [dgaC] is linked to D-Glucosaminate-6-phosphate (relation type not given).
The complex of CI104_13500 [gatB] + CI104_13505 [gatC] + CI104_13515 [gatA] is linked to Galactitol 1-phosphate (relation type not given).
The complex of srlE/CI104_17285 [srlE] + CI104_17290 [srlB]/CI104_19725 [srlB] + srlA/CI104_17295 [srlA] is linked to Sorbitol 6-phosphate (relation type not given).
cmtB/CI104_00720 [mtlA]/CI104_04285 [mtlA] is linked to D-Mannitol 1-phosphate (relation type not given).
The complex of CI104_06195 [ulaA] group + CI104_06205 [ulaC] group + CI104_06200 [ulaB] group is linked to L-Ascorbate 6-phosphate (relation type not given).
The complex of celB group + CI104_00265 [celA] group + CI104_00250 [celC]/CI104_11845 [celC]/CI104_23755 [celC] is linked to N,N'-Diacetylchitobiose 6'-phosphate/6-Phospho-beta-D-glucosyl-(1,4)-D-glucose (relation type not given).
CI104_18135 [ptsI] activates CI104_16965 [fruB]/CI104_18130 [ptsH] by phosphorylation.
CI104_16965 [fruB]/CI104_18130 [ptsH] activates CI104_09870 [fruA]/CI104_16955 [fruA]/CI104_09875 [fruB] by phosphorylation.
D-Glucose is linked to the complex of CI104_18140 [crr] + CI104_10575 [ptsG] (relation type not given).
D-Mannose is linked to the complex of CI104_15135 [manZ] + CI104_04585 [manY]/CI104_15130 [manY] + CI104_04595 [manXa]/CI104_15125 [manX] (relation type not given).
CI104_16960 [fruK] is linked to beta-D-Fructose 1,6-bisphosphate (relation type not given).
N-Acetyl-D-glucosamine is linked to CI104_07705 [nagE] (relation type not given).
Maltose/D-Glucose is linked to the complex of CI104_12555 [malX]/CI104_20025 [malX] + CI104_18140 [crr] (relation type not given).
D-Glucose/D-Glucoside is linked to CI104_07020 [ptsG] (relation type not given).
Sorbose is linked to the complex of CI104_23560 [sorM] + CI104_23555 [sorA] + CI104_23550 [sorB] + CI104_23545 [sorF] (relation type not given).
CI104_20360 [ptsP] activates CI104_02675 [ptsO] by phosphorylation.
CI104_02675 [ptsO] activates CI104_02685 [ptsN] by phosphorylation.
Sucrose is linked to CI104_18775 [scrA] (relation type not given).
Arbutin/Salicin/Cellobiose is linked to the complex of CI104_19780 [ascF] + CI104_18140 [crr] (relation type not given).
N-Acetyl-D-galactosamine is linked to the complex of CI104_03060 [agaV] + CI104_03050 [agaE] + CI104_03055 [agaW] + CI104_03045 [agaF] (relation type not given).
D-Galactosamine is linked to the complex of CI104_03025 [agaB] + CI104_03045 [agaF] + CI104_03015 [agaD] + CI104_03020 [agaC] (relation type not given).
Nitrogen is linked to CI104_02685 [ptsN] (relation type not given).
alpha,alpha-Trehalose is linked to the complex of CI104_22125 [treB] + CI104_18140 [crr] (relation type not given).
N-Acetylmuramate is linked to CI104_18140 [crr] (relation type not given).
D-Sorbitol is linked to the complex of srlE/CI104_17285 [srlE] + CI104_17290 [srlB]/CI104_19725 [srlB] + srlA/CI104_17295 [srlA] (relation type not given).
Galactitol is linked to the complex of CI104_13500 [gatB] + CI104_13505 [gatC] + CI104_13515 [gatA] (relation type not given).
2-Amino-2-deoxy-D-gluconate is linked to the complex of CI104_00300 [dgaB] + CI104_00295 [dgaA] + CI104_00310 [dgaD] + CI104_00305 [dgaC] (relation type not given).
Mannitol is linked to cmtB/CI104_00720 [mtlA]/CI104_04285 [mtlA] (relation type not given).
Ascorbate is linked to the complex of CI104_06195 [ulaA] group + CI104_06205 [ulaC] group + CI104_06200 [ulaB] group (relation type not given).
Cellobiose/Chitobiose is linked to the complex of celB group + CI104_00265 [celA] group + CI104_00250 [celC]/CI104_11845 [celC]/CI104_23755 [celC] (relation type not given).

## Genes
CI104_18135: phosphoenolpyruvate-protein phosphotransferase PtsI [K08483; EC 2.7.3.9]
CI104_18130: phosphocarrier protein HPr [K02784]
CI104_07020: PTS N-acetylglucosamine transporter subunit IICB [K20118; EC 2.7.1.199]
CI104_18140: glucose-specific phosphotransferase enzyme IIA component [K02777; EC 2.7.1.-]
CI104_10575: PTS glucose transporter subunit IIBC [K02779; EC 2.7.1.199]
CI104_07705: PTS N-acetyl glucosamine transporter subunit IIABC [K02804; EC 2.7.1.193]
CI104_12555: PTS sugar transporter subunit IIBC [K02791; EC 2.7.1.199, 2.7.1.208]
CI104_20025: PTS glucose transporter subunit IIB [K02791; EC 2.7.1.199, 2.7.1.208]
CI104_18775: PTS sugar transporter subunit IIC [K02810; EC 2.7.1.211]
CI104_19780: PTS cellobiose/arbutin/salicin transporter subunit IIBC [K02753; EC 2.7.1.-]
CI104_00095: PTS alpha-glucoside transporter subunit IICB [K02750; EC 2.7.1.208, 2.7.1.-]
CI104_00425: PTS glucose transporter subunit IIBC [K02750; EC 2.7.1.208, 2.7.1.-]
CI104_22125: PTS trehalose transporter subunit IIBC [K02819; EC 2.7.1.201]
cmtB (CI104_04280): PTS mannitol transporter subunit IIA [K02798; EC 2.7.1.197]
CI104_00720: PTS mannitol transporter subunit IICBA [K02800; EC 2.7.1.197]
CI104_04285: PTS mannitol transporter subunit IICBA [K02800; EC 2.7.1.197]
CI104_00250: PTS lactose/cellobiose transporter subunit IIA [K02759; EC 2.7.1.196, 2.7.1.205]
CI104_11845: PTS N N'-diacetylchitobiose transporter subunit IIA [K02759; EC 2.7.1.196, 2.7.1.205]
CI104_23755: PTS lactose/cellobiose transporter subunit IIA [K02759; EC 2.7.1.196, 2.7.1.205]
CI104_00265: PTS sugar transporter subunit IIB [K02760; EC 2.7.1.196, 2.7.1.205]
CI104_05820: PTS cellobiose transporter subunit IIB [K02760; EC 2.7.1.196, 2.7.1.205]
CI104_11835: PTS sugar transporter subunit IIB [K02760; EC 2.7.1.196, 2.7.1.205]
CI104_23750: PTS sugar transporter subunit IIB [K02760; EC 2.7.1.196, 2.7.1.205]
CI104_00260: PTS cellobiose transporter subunit IIC [K02761]
CI104_11840: PTS N,N'-diacetylchitobiose transporter subunit IIC [K02761]
celB (CI104_18435): PTS system, cellobiose-specific IIC component [K02761]
CI104_21270: PTS cellobiose transporter subunit IIC [K02761]
CI104_04595: PTS fructose transporter subunit IIA [K02793; EC 2.7.1.191]
CI104_15125: PTS mannose transporter subunit EIIAB [K02794; EC 2.7.1.191]
CI104_04585: PTS sugar transporter subunit IIC [K02795]
CI104_15130: PTS mannose/fructose/sorbose transporter subunit IIC [K02795]
CI104_15135: PTS mannose transporter subunit IID [K02796]
CI104_23545: PTS sorbose transporter subunit IIA [K02812; EC 2.7.1.206]
CI104_23550: PTS fructose transporter subunit IIB [K02813; EC 2.7.1.206]
CI104_23555: PTS mannose/fructose/sorbose transporter subunit IIC [K02814]
CI104_23560: PTS mannose transporter subunit IID [K02815]
CI104_03045: PTS N-acetylgalactosamine transporter subunit IIA [K02744; EC 2.7.1.-]
CI104_03060: PTS N-acetylgalactosamine transporter subunit IIB [K02745; EC 2.7.1.-]
CI104_03055: PTS mannose/fructose/sorbose/N-acetylgalactosamine transporter subunit IIC [K02746]
CI104_03050: PTS N-acetylgalactosamine transporter subunit IID [K02747]
CI104_03025: PTS N-acetylgalactosamine transporter subunit IIB [K10984; EC 2.7.1.-]
CI104_03020: PTS N-acetylgalactosamine transporter subunit IIC [K10985]
CI104_03015: PTS N-acetylgalactosamine transporter subunit IID [K10986]
CI104_00295: PTS fructose transporter subunit IIA [K17464; EC 2.7.1.203]
CI104_00300: PTS system mannose/fructose/N-acetylgalactosamine-transporter subunit IIB [K17465; EC 2.7.1.203]
CI104_00305: PTS sugar transporter subunit IIC [K17466]
CI104_00310: PTS fructose transporter subunit IID [K17467]
CI104_17290: PTS glucose transporter subunit IIA [K02781; EC 2.7.1.198]
CI104_19725: PTS glucitol/sorbitol transporter subunit IIA [K02781; EC 2.7.1.198]
CI104_17285: PTS sorbitol transporter subunit IIB [K02782; EC 2.7.1.198]
srlE (CI104_19720): PTS glucitol/sorbitol transporter subunit IIB [K02782; EC 2.7.1.198]
CI104_17295: PTS sorbitol transporter subunit IIC [K02783]
srlA (CI104_19715): PTS glucitol/sorbitol transporter subunit IIC [K02783]
CI104_13515: PTS sugar transporter subunit IIA [K02773; EC 2.7.1.200]
CI104_13500: PTS sugar transporter subunit IIB [K02774; EC 2.7.1.200]
CI104_13505: permease [K02775]
CI104_06205: PTS sugar transporter subunit IIA [K02821; EC 2.7.1.194]
CI104_08970: PTS sugar transporter subunit IIA [K02821; EC 2.7.1.194]
CI104_17625: PTS ascorbate transporter subunit IIA [K02821; EC 2.7.1.194]
CI104_22450: PTS ascorbate transporter subunit IIA [K02821; EC 2.7.1.194]
CI104_24340: PTS fructose transporter subunit IIA [K02821; EC 2.7.1.194]
CI104_06200: PTS mannose transporter subunit IIA [K02822; EC 2.7.1.194]
CI104_08990: PTS ascorbate transporter subunit IIB [K02822; EC 2.7.1.194]
CI104_17620: PTS mannitol transporter subunit IIB [K02822; EC 2.7.1.194]
CI104_22455: PTS ascorbate transporter subunit IIB [K02822; EC 2.7.1.194]
CI104_24360: PTS lactose transporter subunit IIB [K02822; EC 2.7.1.194]
CI104_06195: PTS ascorbate transporter subunit IIC [K03475]
CI104_08985: PTS ascorbate transporter subunit IIC [K03475]
CI104_17615: PTS ascorbate transporter subunit IIC [K03475]
CI104_22460: PTS ascorbate transporter subunit IIC [K03475]
CI104_24355: PTS ascorbate transporter subunit IIC [K03475]
CI104_16965: bifunctional PTS fructose transporter subunit IIA/HPr protein [K11183; EC 2.7.1.202]
CI104_09870: PTS fructose transporter subunit IIBC [K02770; EC 2.7.1.202]
CI104_16955: PTS fructose transporter subunit EIIBC [K02770; EC 2.7.1.202]
CI104_09875: DNA-binding protein [K02768; EC 2.7.1.202]
CI104_16960: 1-phosphofructokinase [K00882; EC 2.7.1.56]
CI104_20360: phosphoenolpyruvate-protein phosphotransferase PtsP [K08484; EC 2.7.3.9]
CI104_02675: HPr family phosphocarrier protein [K08485]
CI104_02685: PTS IIA-like nitrogen regulatory protein PtsN [K02806; EC 2.7.1.-]

## Compounds on the reference map, across all species
Pyruvate; D-Glucose; Ascorbate; Phosphoenolpyruvate; Sucrose; D-Glucose 6-phosphate; D-Fructose; D-Galactose; N-Acetyl-D-glucosamine; D-Mannose; Cellobiose; Maltose; Lactose; D-Mannose 6-phosphate; D-Glucosamine; D-Glucosamine 6-phosphate; D-Fructose 1,6-bisphosphate; N-Acetyl-D-glucosamine 6-phosphate; Mannitol; D-Mannitol 1-phosphate; alpha,alpha'-Trehalose 6-phosphate; Nitrogen; D-Sorbitol; alpha,alpha-Trehalose; D-Fructose 1-phosphate; Sorbitol 6-phosphate; D-Galactose 6-phosphate; N-Acetyl-D-galactosamine; Salicin; Sorbose; Chitobiose; Galactitol; D-Glucoside; D-Galactosamine; N-Acetylmuramate; Sorbose 1-phosphate; Maltose 6'-phosphate; 2-Amino-2-deoxy-D-gluconate; 6-Phospho-beta-D-glucosyl-(1,4)-D-glucose; Lactose 6'-phosphate; Arbutin; Arbutin 6-phosphate; Salicin 6-phosphate; Galactitol 1-phosphate; N-Acetyl-D-galactosamine 6-phosphate; D-Galactosamine 6-phosphate; 2-O-(alpha-D-Mannosyl)-D-glycerate; L-Ascorbate 6-phosphate; Fructoselysine; Fructoselysine 6-phosphate; Sucrose 6-phosphate; N-Acetylmuramic acid 6-phosphate; 2-O-(6-Phospho-alpha-mannosyl)-D-glycerate; D-Glucosaminate-6-phosphate; Glucoselysine; Glucoselysine-6-phosphate; N,N'-Diacetylchitobiose 6'-phosphate

Name of this pathway: Phosphotransferase system (PTS) - Citrobacter farmeri
KEGG pathway cfar02060
Class: Environmental Information Processing > Membrane transport

The phosphoenolpyruvate (PEP)-dependent phosphotransferase system (PTS) is a major mechanism used by bacteria for uptake of carbohydrates, particularly hexoses, hexitols, and disaccharides, where the source of energy is from PEP. The PTS consists of two general components, enzyme I (EI) and histidine phosphocarrier protein (HPr), and of membrane-bound sugar specific permeases (enzymes II). Each enzyme II (EII) complex consists of one or two hydrophobic integral membrane domains (domains C and D) and two hydrophilic domains (domains A and B). EII complexes may exist as distinct proteins or as a single multidomain protein. The PTS catalyzes the uptake of carbohydrates and their conversion into their respective phosphoesters during transport. There are four successive phosphoryl transfers in the PTS. Initial autophosphorylation of EI, using PEP as a substrate, is followed by transfer of the phosphoryl group from EI to HPr. EIIA catalyzes the self-phosphoryl transfer from HPr after which the phosphoryl group is transferred to histidine or cysteine residues of EIIB. The sugar is transported through the membrane-bound EIIC and is phosphorylated by the appropriate sugar-specific EIIB.

## Related pathways
Fructose and mannose metabolism
